AGORA2 Obesumbacterium proteus DSM 2777: Aminosugar metabolism
Organism: Obesumbacterium proteus DSM 2777
14 reactions and 14 genes.
Reactions are grouped by the subsystem they have in other AGORA2 strains.

- N-acetylneuraminate -> N-acetyl-D-mannosamine + Pyruvate in the cytoplasm. N-Acetylneuraminate lyase (EC 4.1.3.3), encoded by DSM2777_RS06890.
- N-acetyl-D-mannosamine + ATP -> N-acetyl-D-mannosamine 6-phosphate(2-) + ADP + H+ in the cytoplasm. N-Acetyl-D-Mannosamine Kinase (EC 2.7.1.60), encoded by DSM2777_RS06575.
- N-acetyl-D-mannosamine 6-phosphate(2-) <-> N-acetyl-D-glucosamine 6-phosphate(2-) in the cytoplasm. N-acetylmannosamine 6-phosphate epimerase (EC 5.1.3.9), encoded by DSM2777_RS06580.
- N-acetyl-D-glucosamine 6-phosphate(2-) + H2O -> Acetate + D-Glucosamine 6-phosphate in the cytoplasm. N-Acetylglucosamine-6-Phosphate Deacetylase (EC 3.5.1.25), encoded by DSM2777_RS11785.
- D-Glucosamine 6-phosphate + H2O -> D-Fructose 6-phosphate + Ammonium in the cytoplasm. Glucosamine-6-Phosphate Deaminase (EC 3.5.99.6), encoded by DSM2777_RS11790.
- D-Fructose 6-phosphate + L-glutamine -> D-Glucosamine 6-phosphate + L-glutamate in the cytoplasm. Glutamine-Fructose-6-Phosphate Transaminase (EC 2.6.1.16), encoded by DSM2777_RS02590.
- H2O + UDP-N-acetyl-alpha-D-glucosamine(2-) <-> N-acetyl-D-mannosamine + H+ + UDP in the cytoplasm. UDP-N-acetyl-D-glucosamine 2-epimerase (Hydrolysis) (EC 3.2.1.183, 5.1.3.14, 5.1.3.7), encoded by DSM2777_RS17410 or DSM2777_RS02295.
- N,N-diacetylchitobiose + H2O <-> 2 N-acetyl-D-glucosamine in the cytoplasm. Hexosaminidase (EC 3.2.1.52), encoded by DSM2777_RS11815.
- N-Acetyl-D-glucosamine 1-phosphate + H+ + UTP -> Diphosphate + UDP-N-acetyl-alpha-D-glucosamine(2-) in the cytoplasm. UDP-N-Acetylglucosamine Diphosphorylase (EC 2.7.7.23), encoded by DSM2777_RS02585 and DSM2777_RS02585.
- UDP-N-acetyl-alpha-D-glucosamine(2-) <-> UDP-N-acetyl-D-mannosamine in the cytoplasm. UDP-N-acetylglucosamine 2-epimerase (EC 5.1.3.14), encoded by DSM2777_RS02295 or DSM2777_RS17410.
- H2O + 2 NAD+ + UDP-N-acetyl-D-mannosamine -> 3 H+ + 2 NADH + UDP-N-acetyl-D-mannosaminouronate in the cytoplasm. UDP-N-acetyl-D-mannosamine oxidoreductase (EC 1.1.1.336), encoded by DSM2777_RS02290.
- UDP-N-acetyl-alpha-D-glucosamine(2-) <-> UDP-N-acetyl-D-galactosamine(2-) in the cytoplasm. UDP-N-Acetylglucosamine 4-Epimerase (EC 5.1.3.7), encoded by DSM2777_RS18890 or DSM2777_RS18890.
- (R)-3-Hydroxytetradecanoyl-[acyl-carrier protein] + UDP-N-acetyl-alpha-D-glucosamine(2-) <-> acyl carrier protein + UDP-3-O-(3-hydroxytetradecanoyl)-N-acetylglucosamine in the cytoplasm. UDP-N-acetylglucosamine acyltransferase (EC 2.3.1.129), encoded by DSM2777_RS07835.
- Phosphoenolpyruvate + UDP-N-acetyl-alpha-D-glucosamine(2-) <-> phosphate + UDP-N-acetyl-3-O-(1-carboxyvinyl)-D-glucosamine in the cytoplasm. UDP-N-acetylglucosamine 1-carboxyvinyltransferase (EC 2.5.1.7), encoded by DSM2777_RS06520.

Genes: DSM2777_RS06890, DSM2777_RS11785, DSM2777_RS11815, DSM2777_RS06580, DSM2777_RS06575, DSM2777_RS11790, DSM2777_RS02590, DSM2777_RS02290, DSM2777_RS02295, DSM2777_RS17410, DSM2777_RS18890, DSM2777_RS07835, DSM2777_RS06520, DSM2777_RS02585